A KEGG organism pathway
Organism: Clinocottus analis (woolly sculpin) (Eukaryotes > Animals > Fishes > other Teleostei)
Projected from a reference pathway through KEGG orthologs, so not all of it need apply to this organism.

Genes:
- 137800433: membrane cofactor protein [K04007]
- 137791168: CD86 antigen [K05413]
- vsig8b (137779021): coxsackievirus and adenovirus receptor [K06788]
- vsig8a (137783866): coxsackievirus and adenovirus receptor [K06788]
- cxadr (137803051): coxsackievirus and adenovirus receptor [K06788]

Name of this pathway: Virion - Adenovirus - Clinocottus analis (woolly sculpin)
KEGG pathway cana03267
Class: Genetic Information Processing > Information processing in viruses
